anandamide degradation

Organism: Drosophila melanogaster
Source: FlyCyc (gene list; steps from MetaCyc) (computationally predicted pathway/genome database)

Identifier: PWY6666-1
Pathway class: Fatty Acid and Lipid Degradation
Linked pathways: ethanolamine -> superpathway of phospholipid biosynthesis II (plants); arachidonate -> fatty acid β-oxidation I (generic)
Expected taxonomic range: Metazoa

Steps:
1. anandamide + H2O => arachidonate + ethanolamine (EC 3.5.1.99; RXN6666-2)
